NAD(+) biosynthesis in Dolosigranulum pigrum ATCC 51524

Class: Cofactor biosynthesis. Proteins placed by automatic annotation (unreviewed entries).

Sub-pathway: nicotinate D-ribonucleotide from nicotinate
Step 1 of 1: nicotinate phosphoribosyltransferase (EC 6.3.4.21). Genes: HMPREF9703_01498 (H3NG17)
  5-phospho-alpha-D-ribose 1-diphosphate + nicotinate + ATP + H2O = nicotinate beta-D-ribonucleotide + ADP + phosphate + diphosphate [RHEA:36163]

Sub-pathway: deamido-NAD(+) from nicotinate D-ribonucleotide
Step 1 of 1: nicotinate-nucleotide adenylyltransferase (EC 2.7.7.18). Genes: nadD (HMPREF9703_00734, H3NDV3)
  nicotinate beta-D-ribonucleotide + ATP + H(+) = deamido-NAD(+) + diphosphate [RHEA:22860]

Sub-pathway: NAD(+) from deamido-NAD(+) (ammonia route)
Step 1 of 1: NAD(+) synthase (EC 6.3.1.5). Genes: nadE (HMPREF9703_01497, H3NG16)
  deamido-NAD(+) + NH4(+) + ATP = AMP + diphosphate + NAD(+) + H(+) [RHEA:21188]
